Fatty acid synthesis in Bacillus farraginis DSM 16013
Subsystem of EMBL GEMs Bacillus farraginis DSM 16013, a genome-scale metabolic model of Bacillus farraginis DSM 16013. It holds 4 reactions and 8 genes.
The model file names no subsystems; reactions are grouped by the subsystem or pathway that their identifiers have in BiGG, VMH, KEGG or MetaCyc, so a group may be only a fragment of its pathway.

1. Fatty acid biosynthesis (n-C20:0)
   3 H+ + Malonyl-[acyl-carrier protein] + 2 Nicotinamide adenine dinucleotide phosphate - reduced + Octadecanoyl-ACP (n-C18:0ACP) -> Acyl carrier protein + CO2 + H2O + 2 Nicotinamide adenine dinucleotide phosphate + Eicosanoyl-ACP (n-C20:0)  (cytosol)

2. B-ketoacyl synthetase (octadecanoate), EC 2.3.1.41
   Acetyl-CoA + 23 H+ + 8 Malonyl-CoA + 16 Nicotinamide adenine dinucleotide phosphate - reduced -> 8 CO2 + 9 Coenzyme A + 7 H2O + 16 Nicotinamide adenine dinucleotide phosphate + Octadecanoate (n-C18:0)  (cytosol)
   Genes: (WP_058003875.1 and WP_058004932.1) or (WP_058002615.1 and WP_058002616.1 and WP_058004178.1 and WP_058004801.1 and WP_058005287.1 and WP_058005664.1)

3. B-ketoacyl synthetase (n-C18:1)
   Acetyl-CoA + 22 H+ + 8 Malonyl-CoA + 15 Nicotinamide adenine dinucleotide phosphate - reduced -> 8 CO2 + 9 Coenzyme A + 7 H2O + 15 Nicotinamide adenine dinucleotide phosphate + Octadecenoate (n-C18:1)  (cytosol)
   Genes: (WP_058003875.1 and WP_058004932.1) or (WP_058002615.1 and WP_058002616.1 and WP_058004178.1 and WP_058004801.1 and WP_058005287.1 and WP_058005664.1)

4. B-ketoacyl synthetase (n-C16:1)
   Acetyl-CoA + 19 H+ + 7 Malonyl-CoA + 13 Nicotinamide adenine dinucleotide phosphate - reduced -> 7 CO2 + 8 Coenzyme A + 6 H2O + Hexadecenoate (n-C16:1) + 13 Nicotinamide adenine dinucleotide phosphate  (cytosol)
   Genes: (WP_058003875.1 and WP_058004932.1) or (WP_058002615.1 and WP_058002616.1 and WP_058004178.1 and WP_058004801.1 and WP_058005287.1 and WP_058005664.1)

Genes: WP_058003875.1, WP_058004932.1, WP_058002615.1, WP_058002616.1, WP_058004178.1, WP_058004801.1, WP_058005287.1, WP_058005664.1